One subsystem of AGORA2 Mesorhizobium loti NZP2037, a genome-scale metabolic model of Mesorhizobium loti NZP2037, version 2.01: 15 reactions and 49 genes.
Reactions are grouped by the subsystem they have in other AGORA2 strains.

1. aldehyde dehydrogenase (aminoacetaldehyde, nad[c]), EC 1.2.1.3
   Aminoacetaldehyde + H2O + NAD+ ⇌ Glycine + 2 H+ + NADH  (cytoplasm)
   Genes: A9174_RS30440 or A9174_RS13305 or A9174_RS09560 or A9174_RS13805 or A9174_RS03400 or A9174_RS31735 or A9174_RS32180 or A9174_RS05430 or A9174_RS15570 or A9174_RS15965 or A9174_RS35335 or A9174_RS05940

2. Acetyl-CoA:carbon-dioxide ligase (ADP-forming), EC 6.4.1.2
   Acetyl-CoA + Carboxybiotin-carboxyl-carrier protein → Holocarboxylase (biotin covalent bound to Lys residue of apoC) + Malonyl-CoA  (cytoplasm)
   Genes: A9174_RS07735 and A9174_RS02065

3. 2-Oxogluterate synthase, EC 1.2.4.2, 1.8.1.4, 2.3.1.61
   CO2 + NADH + Succinyl-CoA → 2-Oxoglutarate + CoA + NAD+  (cytoplasm)
   Genes: A9174_RS05050 or A9174_RS05070 or A9174_RS05055

4. alcohol dehydrogenase (glycerol), EC 1.1.1.1
   D-Glyceraldehyde + H+ + NADH ⇌ Glycerol + NAD+  (cytoplasm)
   Genes: A9174_RS17080 or A9174_RS20410 or A9174_RS29980 or A9174_RS20585 or A9174_RS34755 or A9174_RS30055 or A9174_RS33095 or A9174_RS26290 or A9174_RS09565 or A9174_RS15135 or A9174_RS16975

5. Dihydroxyacetone phosphotransferase, EC 2.7.1.121
   glycerone + Phosphoenolpyruvate → Dihydroxyacetone phosphate + Pyruvate  (cytoplasm)
   Genes: A9174_RS01115 or A9174_RS01115 or A9174_RS01110 or A9174_RS01120 or A9174_RS01135

6. (S)-Lactaldehyde:NADP+ oxidoreductase, EC 1.1.1.283, 1.2.1.49
   (S)-lactaldehyde + NADP+ ⇌ H+ + methylglyoxal + NADPH  (cytoplasm)
   Genes: A9174_RS18975

7. Lactoylglutathione Lyase, EC 4.4.1.5
   Reduced glutathione + methylglyoxal → (R)-S-lactoylglutathionate(1-)  (cytoplasm)
   Genes: A9174_RS27390 or A9174_RS21905 or A9174_RS24130 or A9174_RS30340

8. Hydroxyacylglutathione Hydrolase, EC 3.1.2.6
   H2O + (R)-S-lactoylglutathionate(1-) → Reduced glutathione + H+ + D-lactate  (cytoplasm)
   Genes: A9174_RS04295 or A9174_RS01445 or A9174_RS07850

9. Lactaldehyde Dehydrogenase, EC 1.2.1.22
   H2O + (S)-lactaldehyde + NAD+ → 2 H+ + L-lactate + NADH  (cytoplasm)
   Genes: A9174_RS10365 or (A9174_RS33135 and A9174_RS33135)

10. L-Lactate dehydrogenase, irreversible
   2 Ferricytochrome c + L-lactate → 2 Ferrocytochrome C + 2 H+ + Pyruvate  (cytoplasm)
   Genes: A9174_RS14355 or A9174_RS16635 or A9174_RS11435

11. L-Lactate dehydrogenase (ubiquinone), EC 1.1.2.3
   L-lactate + Ubiquinone-8 → Pyruvate + Ubiquinol-8  (cytoplasm)
   Genes: A9174_RS11435 or A9174_RS16635 or A9174_RS14355

12. L-Lactate dehydrogenase (menaquinone), EC 1.1.2.3
   L-lactate + Menaquinone 8 → Menaquinol 8 + Pyruvate  (cytoplasm)
   Genes: A9174_RS14355 or A9174_RS11435 or A9174_RS16635

13. Malic Enzyme (NADP), EC 1.1.1.40
   L-malate + NADP+ → CO2 + NADPH + Pyruvate  (cytoplasm)
   Genes: A9174_RS00955

14. acetate kinase, EC 2.7.2.1
   Acetate + ATP ⇌ Acetyl phosphate + ADP  (cytoplasm)
   Genes: A9174_RS15120 or A9174_RS14900

15. acylphosphatase (2), EC 3.6.1.7
   Acetyl phosphate + H2O → Acetate + H+ + phosphate  (cytoplasm)
   Genes: A9174_RS27490

Genes: A9174_RS30440, A9174_RS13305, A9174_RS09560, A9174_RS13805, A9174_RS03400, A9174_RS31735, A9174_RS32180, A9174_RS05430, A9174_RS15570, A9174_RS15965, A9174_RS35335, A9174_RS05940, A9174_RS07735, A9174_RS02065, A9174_RS15120, A9174_RS14900, A9174_RS27490, A9174_RS05050, A9174_RS05070, A9174_RS05055, A9174_RS17080, A9174_RS20410, A9174_RS29980, A9174_RS20585, A9174_RS34755, A9174_RS30055, A9174_RS33095, A9174_RS26290, A9174_RS09565, A9174_RS15135, A9174_RS16975, A9174_RS01115, A9174_RS01110, A9174_RS01120, A9174_RS01135, A9174_RS04295, A9174_RS01445, A9174_RS07850, A9174_RS18975, A9174_RS10365, A9174_RS33135, A9174_RS27390, A9174_RS21905, A9174_RS24130, A9174_RS30340, A9174_RS14355, A9174_RS16635, A9174_RS11435, A9174_RS00955

Subsystem: Pyruvate metabolism